One subsystem of 489.7 (emmamglass/ProbioticsAndWomensHealth), a genome-scale metabolic model of Neisseria polysaccharea: 5 reactions and 2 genes.
The model file names no subsystems; reactions are grouped by the subsystem or pathway that their identifiers have in BiGG, VMH, KEGG or MetaCyc, so a group may be only a fragment of its pathway.
Identifiers like meso:BSQ44_13430 are KEGG genes, often of other species, which seem to stand in for this genome's matching genes.

1. 4-carboxymethylenebut-2-en-4-olide lactonohydrolase, EC 3.1.1.45
   trans-4-Carboxymethylenebut-2-en-4-olide + H2O ⇌ Maleylacetate + H+  (cytosol)
   Genes: meso:BSQ44_13430 or xba:C7S18_18470

2. 4-Carboxymethylenebut-2-en-4-olide lactonohydrolase, EC 3.1.1.45
   4-Carboxymethylenebut-2-en-4-olide + H2O ⇌ H+ + Maleylacetate  (cytosol)
   Genes: meso:BSQ44_13430 or xba:C7S18_18470

3. 4-carboxymethylenebut-2-en-4-olide lactonohydrolase, EC 3.1.1.45
   2,5-Dichloro-carboxymethylenebut-2-en-4-olide + H2O → 2,5-Dichloro-4-oxohex-2-enedioate + H+  (cytosol)
   Genes: meso:BSQ44_13430 or xba:C7S18_18470

4. 2,3,5-trichlorodienelactone lactonohydrolase, EC 3.1.1.45
   2,3,5-Trichlorodienelactone + H2O → 2,3,5-Trichloromaleylacetate + H+  (cytosol)
   Genes: meso:BSQ44_13430 or xba:C7S18_18470

5. Protoanemonin lactonohydrolase, EC 3.1.1.45
   Protoanemonin + H2O ⇌ cis-Acetylacrylate + H+  (cytosol)
   Genes: meso:BSQ44_13430 or xba:C7S18_18470

Genes: meso:BSQ44_13430, xba:C7S18_18470

Subsystem: Chlorocyclohexane and chlorobenzene degradation